Organism: Zea mays Il14H
Source: MaizeGDB_E2P2_Il14H E2P2 pathway table (computationally predicted pathway/genome database)

Reactions in order:
1. L-homocysteine + L-serine <=> H2O + L-cystathionine (EC 4.2.1.22)
   enzyme: cystathionine beta-synthase, encoded by Zm00028ab009000
   follows step 4
2. L-cystathionine + H2O => L-cysteine + 2-oxobutanoate + ammonium (EC 4.4.1.1)
   enzyme: cystathionine gamma-lyase, encoded by Zm00028ab132490, Zm00028ab340900, Zm00028ab340910
3. O-succinyl-L-homoserine + L-cysteine <=> L-cystathionine + succinate + H+ (EC 2.5.1.48)
   enzyme: cystathionine gamma-synthase, encoded by Zm00028ab018550, Zm00028ab049390, Zm00028ab049400, Zm00028ab402110
   follows step 1
4. L-cystathionine + H2O => L-homocysteine + pyruvate + ammonium (EC 4.4.1.13)
   no enzyme is linked to this step in the database
   follows step 1

Genes (8): Zm00028ab009000, Zm00028ab132490, Zm00028ab340900, Zm00028ab340910, Zm00028ab018550, Zm00028ab049390, Zm00028ab049400, Zm00028ab402110

This is the pathway homocysteine and cysteine interconversion

Identifier: PWY-801
Synonyms: transsulfuration pathway
Pathway class: Metabolite Interconversion
Linked pathways: L-homocysteine -> L-homocysteine biosynthesis
Evidence in the reference record: computational

Summary (from the reference record of this pathway):
Transsulfuration pathways consist of reactions that allow the interconversion of L-homocysteine and L-cysteine via the intermediary formation of L-cystathionine. In enteric bacteria transsulfuration only occurs from L-cysteine to L-homocysteine. In mammalian cells it only occurs in the opposite direction, from L-homocysteine to L-cysteine. In Saccharomyces cerevisiae, plants, and some archaebacteria both transsulfuration routes exist, catalyzed by two different sets of enzymes [PMID 9409150].
